Regulon: Sme2.5_00182.1_g00023.1 targets
Species: Solanum melongena
Database: PlantRegMap
Method: promoter scan with the factor's binding motif, no further support

Genes with the motif in their promoter (817):
Sme2.5_00759.1_g00012.1, Sme2.5_31327.1_g00001.1, Sme2.5_01119.1_g00005.1, Sme2.5_06758.1_g00003.1, Sme2.5_03113.1_g00007.1, Sme2.5_00144.1_g00009.1, Sme2.5_01108.1_g00009.1, Sme2.5_01856.1_g00003.1, Sme2.5_04929.1_g00007.1, Sme2.5_00950.1_g00015.1, Sme2.5_04815.1_g00007.1, Sme2.5_01835.1_g00002.1, Sme2.5_10215.1_g00003.1, Sme2.5_03957.1_g00003.1, Sme2.5_00036.1_g00001.1, Sme2.5_08708.1_g00001.1, Sme2.5_11658.1_g00002.1, Sme2.5_02101.1_g00006.1, Sme2.5_06753.1_g00003.1, Sme2.5_02998.1_g00007.1, Sme2.5_01575.1_g00008.1, Sme2.5_05203.1_g00003.1, Sme2.5_12265.1_g00002.1, Sme2.5_00131.1_g00006.1, Sme2.5_03841.1_g00002.1,
Sme2.5_00865.1_g00002.1, Sme2.5_00287.1_g00014.1, Sme2.5_04050.1_g00006.1, Sme2.5_00035.1_g00005.1, Sme2.5_00723.1_g00008.1, Sme2.5_18710.1_g00001.1, Sme2.5_00500.1_g00003.1, Sme2.5_01558.1_g00006.1, Sme2.5_00413.1_g00004.1, Sme2.5_05643.1_g00002.1, Sme2.5_02701.1_g00011.1, Sme2.5_00235.1_g00015.1, Sme2.5_00312.1_g00014.1, Sme2.5_07154.1_g00006.1, Sme2.5_02635.1_g00002.1, Sme2.5_09828.1_g00001.1, Sme2.5_03703.1_g00002.1, Sme2.5_00257.1_g00014.1, Sme2.5_00953.1_g00011.1, Sme2.5_03403.1_g00001.1, Sme2.5_23752.1_g00001.1, Sme2.5_03950.1_g00001.1, Sme2.5_02057.1_g00007.1, Sme2.5_07482.1_g00003.1, Sme2.5_02606.1_g00005.1,
Sme2.5_00496.1_g00001.1, Sme2.5_04090.1_g00003.1, Sme2.5_10548.1_g00002.1, Sme2.5_00048.1_g00008.1, Sme2.5_01370.1_g00008.1, Sme2.5_05474.1_g00002.1, Sme2.5_00984.1_g00007.1, Sme2.5_18471.1_g00001.1, Sme2.5_07144.1_g00004.1, Sme2.5_05699.1_g00005.1, Sme2.5_00634.1_g00001.1, Sme2.5_04825.1_g00005.1, Sme2.5_11857.1_g00002.1, Sme2.5_03131.1_g00002.1, Sme2.5_03244.1_g00004.1, Sme2.5_00204.1_g00004.1, Sme2.5_00075.1_g00001.1, Sme2.5_16932.1_g00003.1, Sme2.5_00266.1_g00004.1, Sme2.5_00867.1_g00006.1, Sme2.5_06281.1_g00003.1, Sme2.5_02384.1_g00005.1, Sme2.5_02253.1_g00005.1, Sme2.5_03010.1_g00003.1, Sme2.5_17813.1_g00001.1,
Sme2.5_04071.1_g00006.1, Sme2.5_25075.1_g00001.1, Sme2.5_01634.1_g00003.1, Sme2.5_00667.1_g00003.1, Sme2.5_01247.1_g00002.1, Sme2.5_00882.1_g00003.1, Sme2.5_03566.1_g00005.1, Sme2.5_01342.1_g00008.1, Sme2.5_11436.1_g00001.1, Sme2.5_10883.1_g00002.1, Sme2.5_06686.1_g00002.1, Sme2.5_00211.1_g00003.1, Sme2.5_01826.1_g00006.1, Sme2.5_00351.1_g00023.1, Sme2.5_02642.1_g00004.1, Sme2.5_09251.1_g00001.1, Sme2.5_17738.1_g00001.1, Sme2.5_08211.1_g00004.1, Sme2.5_20662.1_g00001.1, Sme2.5_02753.1_g00003.1, Sme2.5_01158.1_g00013.1, Sme2.5_00344.1_g00003.1, Sme2.5_12147.1_g00003.1, Sme2.5_07533.1_g00002.1, Sme2.5_05857.1_g00004.1,
Sme2.5_08705.1_g00003.1, Sme2.5_05435.1_g00004.1, Sme2.5_03290.1_g00011.1, Sme2.5_03097.1_g00005.1, Sme2.5_00468.1_g00014.1, Sme2.5_04233.1_g00005.1, Sme2.5_08112.1_g00004.1, Sme2.5_11677.1_g00002.1, Sme2.5_04089.1_g00006.1, Sme2.5_04880.1_g00006.1, Sme2.5_01963.1_g00003.1, Sme2.5_00587.1_g00015.1, Sme2.5_22882.1_g00001.1, Sme2.5_06253.1_g00004.1, Sme2.5_02710.1_g00001.1, Sme2.5_11108.1_g00001.1, Sme2.5_16563.1_g00001.1, Sme2.5_03297.1_g00003.1, Sme2.5_00915.1_g00002.1, Sme2.5_00148.1_g00007.1, Sme2.5_00420.1_g00004.1, Sme2.5_00204.1_g00011.1, Sme2.5_07380.1_g00003.1, Sme2.5_11810.1_g00001.1, Sme2.5_00985.1_g00009.1,
Sme2.5_09790.1_g00005.1, Sme2.5_00114.1_g00022.1, Sme2.5_00131.1_g00008.1, Sme2.5_02031.1_g00005.1, Sme2.5_14784.1_g00001.1, Sme2.5_04442.1_g00008.1, Sme2.5_01284.1_g00002.1, Sme2.5_01381.1_g00004.1, Sme2.5_07251.1_g00002.1, Sme2.5_00081.1_g00023.1, Sme2.5_15667.1_g00001.1, Sme2.5_01150.1_g00006.1, Sme2.5_01634.1_g00004.1, Sme2.5_08427.1_g00001.1, Sme2.5_03894.1_g00003.1, Sme2.5_00014.1_g00015.1, Sme2.5_02810.1_g00005.1, Sme2.5_08039.1_g00003.1, Sme2.5_25439.1_g00001.1, Sme2.5_01352.1_g00010.1, Sme2.5_00763.1_g00012.1, Sme2.5_06896.1_g00004.1, Sme2.5_07177.1_g00003.1, Sme2.5_05502.1_g00004.1, Sme2.5_00028.1_g00027.1,
Sme2.5_08626.1_g00002.1, Sme2.5_03640.1_g00002.1, Sme2.5_02233.1_g00002.1, Sme2.5_05138.1_g00003.1, Sme2.5_03952.1_g00004.1, Sme2.5_00857.1_g00023.1, Sme2.5_03092.1_g00009.1, Sme2.5_00145.1_g00012.1, Sme2.5_00803.1_g00020.1, Sme2.5_02338.1_g00004.1, Sme2.5_11175.1_g00003.1, Sme2.5_00344.1_g00006.1, Sme2.5_00767.1_g00005.1, Sme2.5_00102.1_g00004.1, Sme2.5_06140.1_g00003.1, Sme2.5_02855.1_g00001.1, Sme2.5_02564.1_g00002.1, Sme2.5_00352.1_g00016.1, Sme2.5_09131.1_g00005.1, Sme2.5_00426.1_g00012.1, Sme2.5_00446.1_g00017.1, Sme2.5_11867.1_g00001.1, Sme2.5_04287.1_g00003.1, Sme2.5_03732.1_g00001.1, Sme2.5_02852.1_g00005.1,
Sme2.5_02571.1_g00005.1, Sme2.5_03394.1_g00003.1, Sme2.5_25130.1_g00001.1, Sme2.5_01662.1_g00010.1, Sme2.5_05161.1_g00003.1, Sme2.5_28135.1_g00001.1, Sme2.5_01126.1_g00006.1, Sme2.5_03910.1_g00003.1, Sme2.5_01499.1_g00006.1, Sme2.5_19947.1_g00001.1, Sme2.5_00971.1_g00017.1, Sme2.5_03126.1_g00002.1, Sme2.5_01172.1_g00003.1, Sme2.5_08185.1_g00001.1, Sme2.5_00903.1_g00009.1, Sme2.5_02143.1_g00007.1, Sme2.5_00782.1_g00016.1, Sme2.5_12135.1_g00003.1, Sme2.5_06285.1_g00001.1, Sme2.5_06175.1_g00002.1, Sme2.5_02664.1_g00004.1, Sme2.5_00522.1_g00005.1, Sme2.5_00198.1_g00022.1, Sme2.5_01420.1_g00007.1, Sme2.5_05048.1_g00002.1,
Sme2.5_02806.1_g00003.1, Sme2.5_00629.1_g00011.1, Sme2.5_05196.1_g00002.1, Sme2.5_01117.1_g00003.1, Sme2.5_04005.1_g00002.1, Sme2.5_05612.1_g00006.1, Sme2.5_02942.1_g00001.1, Sme2.5_00271.1_g00013.1, Sme2.5_02172.1_g00007.1, Sme2.5_26336.1_g00001.1, Sme2.5_00073.1_g00011.1, Sme2.5_01726.1_g00010.1, Sme2.5_00540.1_g00001.1, Sme2.5_16263.1_g00001.1, Sme2.5_00591.1_g00004.1, Sme2.5_01757.1_g00002.1, Sme2.5_01698.1_g00004.1, Sme2.5_02065.1_g00006.1, Sme2.5_01569.1_g00006.1, Sme2.5_04781.1_g00006.1, Sme2.5_01013.1_g00007.1, Sme2.5_00366.1_g00005.1, Sme2.5_00416.1_g00011.1, Sme2.5_02868.1_g00002.1, Sme2.5_00168.1_g00006.1,
Sme2.5_04530.1_g00002.1, Sme2.5_03888.1_g00001.1, Sme2.5_14764.1_g00001.1, Sme2.5_07815.1_g00002.1, Sme2.5_01763.1_g00009.1, Sme2.5_06097.1_g00001.1, Sme2.5_07615.1_g00002.1, Sme2.5_01267.1_g00004.1, Sme2.5_01521.1_g00004.1, Sme2.5_00257.1_g00002.1, Sme2.5_05421.1_g00001.1, Sme2.5_09099.1_g00002.1, Sme2.5_18681.1_g00001.1, Sme2.5_03344.1_g00003.1, Sme2.5_06059.1_g00002.1, Sme2.5_03137.1_g00004.1, Sme2.5_00445.1_g00006.1, Sme2.5_03971.1_g00004.1, Sme2.5_00927.1_g00004.1, Sme2.5_04166.1_g00003.1, Sme2.5_08964.1_g00002.1, Sme2.5_00618.1_g00005.1, Sme2.5_01045.1_g00005.1, Sme2.5_06278.1_g00003.1, Sme2.5_06026.1_g00003.1,
Sme2.5_11258.1_g00002.1, Sme2.5_11461.1_g00003.1, Sme2.5_13368.1_g00001.1, Sme2.5_02019.1_g00002.1, Sme2.5_10013.1_g00004.1, Sme2.5_06703.1_g00002.1, Sme2.5_00032.1_g00011.1, Sme2.5_04007.1_g00010.1, Sme2.5_06464.1_g00002.1, Sme2.5_00652.1_g00010.1, Sme2.5_02492.1_g00005.1, Sme2.5_11904.1_g00003.1, Sme2.5_00877.1_g00003.1, Sme2.5_00012.1_g00011.1, Sme2.5_13984.1_g00001.1, Sme2.5_08206.1_g00001.1, Sme2.5_01788.1_g00010.1, Sme2.5_03655.1_g00002.1, Sme2.5_01903.1_g00003.1, Sme2.5_00683.1_g00001.1, Sme2.5_02461.1_g00003.1, Sme2.5_00295.1_g00008.1, Sme2.5_03136.1_g00007.1, Sme2.5_03745.1_g00004.1, Sme2.5_07942.1_g00004.1,
Sme2.5_05301.1_g00002.1, Sme2.5_03075.1_g00011.1, Sme2.5_13813.1_g00001.1, Sme2.5_01708.1_g00007.1, Sme2.5_08721.1_g00004.1, Sme2.5_00182.1_g00019.1, Sme2.5_00592.1_g00010.1, Sme2.5_03276.1_g00001.1, Sme2.5_03868.1_g00002.1, Sme2.5_02959.1_g00005.1, Sme2.5_03395.1_g00004.1, Sme2.5_00319.1_g00017.1, Sme2.5_04109.1_g00002.1, Sme2.5_01424.1_g00008.1, Sme2.5_02857.1_g00003.1, Sme2.5_00545.1_g00012.1, Sme2.5_00068.1_g00014.1, Sme2.5_00879.1_g00011.1, Sme2.5_06636.1_g00002.1, Sme2.5_01012.1_g00007.1, Sme2.5_00612.1_g00008.1, Sme2.5_04535.1_g00006.1, Sme2.5_01301.1_g00001.1, Sme2.5_04959.1_g00001.1, Sme2.5_26274.1_g00001.1,
Sme2.5_14188.1_g00002.1, Sme2.5_02533.1_g00011.1, Sme2.5_04645.1_g00002.1, Sme2.5_12278.1_g00002.1, Sme2.5_01481.1_g00002.1, Sme2.5_00003.1_g00062.1, Sme2.5_01244.1_g00002.1, Sme2.5_01906.1_g00013.1, Sme2.5_06312.1_g00005.1, Sme2.5_01387.1_g00007.1, Sme2.5_14392.1_g00001.1, Sme2.5_03912.1_g00002.1, Sme2.5_03910.1_g00002.1, Sme2.5_00576.1_g00012.1, Sme2.5_00180.1_g00014.1, Sme2.5_12784.1_g00001.1, Sme2.5_03651.1_g00004.1, Sme2.5_01907.1_g00013.1, Sme2.5_10044.1_g00002.1, Sme2.5_01413.1_g00003.1, Sme2.5_16281.1_g00002.1, Sme2.5_00905.1_g00005.1, Sme2.5_00691.1_g00009.1, Sme2.5_05561.1_g00004.1, Sme2.5_12173.1_g00002.1,
Sme2.5_07594.1_g00003.1, Sme2.5_01132.1_g00001.1, Sme2.5_00351.1_g00006.1, Sme2.5_09495.1_g00001.1, Sme2.5_00594.1_g00002.1, Sme2.5_00876.1_g00018.1, Sme2.5_02342.1_g00011.1, Sme2.5_00091.1_g00012.1, Sme2.5_10829.1_g00003.1, Sme2.5_09118.1_g00005.1, Sme2.5_02576.1_g00004.1, Sme2.5_05631.1_g00002.1, Sme2.5_00480.1_g00002.1, Sme2.5_03339.1_g00002.1, Sme2.5_02431.1_g00002.1, Sme2.5_17806.1_g00001.1, Sme2.5_00763.1_g00011.1, Sme2.5_01627.1_g00002.1, Sme2.5_06175.1_g00001.1, Sme2.5_00433.1_g00019.1, Sme2.5_05708.1_g00006.1, Sme2.5_01068.1_g00006.1, Sme2.5_06693.1_g00001.1, Sme2.5_01738.1_g00006.1, Sme2.5_04092.1_g00006.1,
Sme2.5_00448.1_g00008.1, Sme2.5_17378.1_g00002.1, Sme2.5_01347.1_g00003.1, Sme2.5_00142.1_g00014.1, Sme2.5_10788.1_g00003.1, Sme2.5_05126.1_g00004.1, Sme2.5_05828.1_g00001.1, Sme2.5_03329.1_g00008.1, Sme2.5_08430.1_g00007.1, Sme2.5_04982.1_g00002.1, Sme2.5_08041.1_g00003.1, Sme2.5_01188.1_g00014.1, Sme2.5_02972.1_g00012.1, Sme2.5_21345.1_g00001.1, Sme2.5_06152.1_g00002.1, Sme2.5_03331.1_g00006.1, Sme2.5_14981.1_g00002.1, Sme2.5_06938.1_g00001.1, Sme2.5_00037.1_g00021.1, Sme2.5_07134.1_g00001.1, Sme2.5_00433.1_g00018.1, Sme2.5_06253.1_g00003.1, Sme2.5_10990.1_g00002.1, Sme2.5_01026.1_g00004.1, Sme2.5_01616.1_g00014.1,
Sme2.5_00002.1_g00011.1, Sme2.5_02273.1_g00004.1, Sme2.5_02464.1_g00004.1, Sme2.5_01288.1_g00007.1, Sme2.5_14154.1_g00001.1, Sme2.5_03692.1_g00003.1, Sme2.5_03264.1_g00005.1, Sme2.5_00161.1_g00015.1, Sme2.5_01233.1_g00001.1, Sme2.5_04249.1_g00005.1, Sme2.5_01413.1_g00002.1, Sme2.5_04754.1_g00004.1, Sme2.5_19487.1_g00001.1, Sme2.5_00656.1_g00009.1, Sme2.5_15789.1_g00001.1, Sme2.5_06855.1_g00002.1, Sme2.5_05701.1_g00006.1, Sme2.5_14031.1_g00002.1, Sme2.5_00046.1_g00006.1, Sme2.5_00703.1_g00018.1, Sme2.5_04598.1_g00001.1, Sme2.5_08488.1_g00002.1, Sme2.5_00176.1_g00002.1, Sme2.5_05443.1_g00001.1, Sme2.5_15087.1_g00001.1,
Sme2.5_06451.1_g00002.1, Sme2.5_00081.1_g00003.1, Sme2.5_00146.1_g00014.1, Sme2.5_09974.1_g00001.1, Sme2.5_02341.1_g00005.1, Sme2.5_02631.1_g00005.1, Sme2.5_00430.1_g00009.1, Sme2.5_06158.1_g00001.1, Sme2.5_02678.1_g00007.1, Sme2.5_25316.1_g00001.1, Sme2.5_28146.1_g00001.1, Sme2.5_07154.1_g00004.1, Sme2.5_00750.1_g00014.1, Sme2.5_02480.1_g00011.1, Sme2.5_00315.1_g00021.1, Sme2.5_08510.1_g00003.1, Sme2.5_16977.1_g00002.1, Sme2.5_02903.1_g00002.1, Sme2.5_06717.1_g00002.1, Sme2.5_05410.1_g00007.1, Sme2.5_06292.1_g00001.1, Sme2.5_00961.1_g00002.1, Sme2.5_01800.1_g00007.1, Sme2.5_06484.1_g00005.1, Sme2.5_00040.1_g00004.1,
Sme2.5_00554.1_g00003.1, Sme2.5_05281.1_g00002.1, Sme2.5_03472.1_g00001.1, Sme2.5_03732.1_g00002.1, Sme2.5_00136.1_g00012.1, Sme2.5_03896.1_g00006.1, Sme2.5_02359.1_g00006.1, Sme2.5_02687.1_g00004.1, Sme2.5_08670.1_g00002.1, Sme2.5_04535.1_g00005.1, Sme2.5_00333.1_g00001.1, Sme2.5_05231.1_g00003.1, Sme2.5_00571.1_g00003.1, Sme2.5_02353.1_g00004.1, Sme2.5_12265.1_g00001.1, Sme2.5_16439.1_g00002.1, Sme2.5_03420.1_g00004.1, Sme2.5_02918.1_g00006.1, Sme2.5_05098.1_g00007.1, Sme2.5_00018.1_g00015.1, Sme2.5_05231.1_g00002.1, Sme2.5_04111.1_g00003.1, Sme2.5_01304.1_g00008.1, Sme2.5_05126.1_g00001.1, Sme2.5_07277.1_g00002.1,
Sme2.5_01768.1_g00010.1, Sme2.5_16811.1_g00002.1, Sme2.5_14739.1_g00001.1, Sme2.5_00704.1_g00011.1, Sme2.5_28339.1_g00001.1, Sme2.5_05855.1_g00005.1, Sme2.5_01259.1_g00007.1, Sme2.5_04793.1_g00004.1, Sme2.5_01618.1_g00005.1, Sme2.5_01512.1_g00013.1, Sme2.5_00271.1_g00015.1, Sme2.5_04503.1_g00003.1, Sme2.5_04871.1_g00006.1, Sme2.5_02440.1_g00003.1, Sme2.5_26417.1_g00001.1, Sme2.5_00252.1_g00018.1, Sme2.5_00298.1_g00006.1, Sme2.5_02333.1_g00003.1, Sme2.5_01445.1_g00012.1, Sme2.5_03547.1_g00001.1, Sme2.5_06178.1_g00004.1, Sme2.5_01078.1_g00005.1, Sme2.5_05708.1_g00005.1, Sme2.5_01778.1_g00002.1, Sme2.5_02200.1_g00002.1,
Sme2.5_02618.1_g00006.1, Sme2.5_03298.1_g00004.1, Sme2.5_04825.1_g00002.1, Sme2.5_10322.1_g00001.1, Sme2.5_00946.1_g00008.1, Sme2.5_01120.1_g00007.1, Sme2.5_16626.1_g00001.1, Sme2.5_06074.1_g00001.1, Sme2.5_09306.1_g00002.1, Sme2.5_00401.1_g00013.1, Sme2.5_07837.1_g00003.1, Sme2.5_02268.1_g00008.1, Sme2.5_12578.1_g00001.1, Sme2.5_05147.1_g00004.1, Sme2.5_05424.1_g00002.1, Sme2.5_22727.1_g00002.1, Sme2.5_05402.1_g00005.1, Sme2.5_00007.1_g00029.1, Sme2.5_01607.1_g00008.1, Sme2.5_04405.1_g00007.1, Sme2.5_12476.1_g00001.1, Sme2.5_00764.1_g00002.1, Sme2.5_01923.1_g00004.1, Sme2.5_00823.1_g00006.1, Sme2.5_10080.1_g00001.1,
Sme2.5_04341.1_g00001.1, Sme2.5_09341.1_g00003.1, Sme2.5_09914.1_g00003.1, Sme2.5_04917.1_g00007.1, Sme2.5_00416.1_g00002.1, Sme2.5_07547.1_g00007.1, Sme2.5_11244.1_g00002.1, Sme2.5_06416.1_g00002.1, Sme2.5_09160.1_g00003.1, Sme2.5_04406.1_g00006.1, Sme2.5_01935.1_g00005.1, Sme2.5_08702.1_g00004.1, Sme2.5_00187.1_g00005.1, Sme2.5_00467.1_g00005.1, Sme2.5_01177.1_g00007.1, Sme2.5_00940.1_g00014.1, Sme2.5_02078.1_g00007.1, Sme2.5_06127.1_g00004.1, Sme2.5_00445.1_g00012.1, Sme2.5_01834.1_g00007.1, Sme2.5_02590.1_g00012.1, Sme2.5_00565.1_g00015.1, Sme2.5_07552.1_g00004.1, Sme2.5_01160.1_g00011.1, Sme2.5_08683.1_g00003.1,
Sme2.5_04604.1_g00003.1, Sme2.5_00223.1_g00005.1, Sme2.5_05929.1_g00001.1, Sme2.5_02423.1_g00002.1, Sme2.5_00152.1_g00019.1, Sme2.5_01657.1_g00003.1, Sme2.5_03620.1_g00001.1, Sme2.5_08301.1_g00002.1, Sme2.5_06742.1_g00003.1, Sme2.5_06813.1_g00002.1, Sme2.5_00733.1_g00018.1, Sme2.5_07388.1_g00002.1, Sme2.5_04509.1_g00001.1, Sme2.5_08088.1_g00003.1, Sme2.5_00824.1_g00006.1, Sme2.5_00154.1_g00012.1, Sme2.5_04606.1_g00007.1, Sme2.5_07672.1_g00002.1, Sme2.5_00961.1_g00005.1, Sme2.5_03855.1_g00002.1, Sme2.5_02079.1_g00002.1, Sme2.5_00132.1_g00004.1, Sme2.5_03360.1_g00006.1, Sme2.5_09337.1_g00001.1, Sme2.5_06864.1_g00001.1,
Sme2.5_10236.1_g00002.1, Sme2.5_07649.1_g00002.1, Sme2.5_02780.1_g00005.1, Sme2.5_02153.1_g00005.1, Sme2.5_01199.1_g00002.1, Sme2.5_01638.1_g00004.1, Sme2.5_00402.1_g00003.1, Sme2.5_01783.1_g00001.1, Sme2.5_12163.1_g00002.1, Sme2.5_01720.1_g00006.1, Sme2.5_00274.1_g00011.1, Sme2.5_04370.1_g00001.1, Sme2.5_00340.1_g00017.1, Sme2.5_17828.1_g00001.1, Sme2.5_00358.1_g00008.1, Sme2.5_00154.1_g00011.1, Sme2.5_01745.1_g00006.1, Sme2.5_00747.1_g00002.1, Sme2.5_04420.1_g00004.1, Sme2.5_02064.1_g00004.1, Sme2.5_01005.1_g00004.1, Sme2.5_03894.1_g00007.1, Sme2.5_00269.1_g00008.1, Sme2.5_10244.1_g00003.1, Sme2.5_18858.1_g00001.1,
Sme2.5_02111.1_g00003.1, Sme2.5_12520.1_g00002.1, Sme2.5_00762.1_g00004.1, Sme2.5_07603.1_g00003.1, Sme2.5_03590.1_g00007.1, Sme2.5_17032.1_g00001.1, Sme2.5_00888.1_g00005.1, Sme2.5_01185.1_g00010.1, Sme2.5_08998.1_g00001.1, Sme2.5_00105.1_g00004.1, Sme2.5_06275.1_g00003.1, Sme2.5_06721.1_g00002.1, Sme2.5_00041.1_g00022.1, Sme2.5_04225.1_g00003.1, Sme2.5_04623.1_g00004.1, Sme2.5_10554.1_g00007.1, Sme2.5_03641.1_g00002.1, Sme2.5_03049.1_g00005.1, Sme2.5_04463.1_g00002.1, Sme2.5_07611.1_g00003.1, Sme2.5_07366.1_g00004.1, Sme2.5_08543.1_g00001.1, Sme2.5_12567.1_g00002.1, Sme2.5_00817.1_g00003.1, Sme2.5_04177.1_g00002.1,
Sme2.5_00398.1_g00023.1, Sme2.5_00371.1_g00004.1, Sme2.5_01528.1_g00013.1, Sme2.5_02322.1_g00004.1, Sme2.5_07427.1_g00003.1, Sme2.5_05735.1_g00004.1, Sme2.5_01492.1_g00001.1, Sme2.5_01284.1_g00003.1, Sme2.5_00005.1_g00014.1, Sme2.5_10156.1_g00001.1, Sme2.5_02760.1_g00005.1, Sme2.5_07452.1_g00002.1, Sme2.5_06027.1_g00002.1, Sme2.5_03957.1_g00004.1, Sme2.5_03407.1_g00004.1, Sme2.5_01156.1_g00015.1, Sme2.5_13817.1_g00002.1, Sme2.5_00703.1_g00014.1, Sme2.5_03284.1_g00004.1, Sme2.5_16208.1_g00001.1, Sme2.5_06385.1_g00004.1, Sme2.5_02135.1_g00001.1, Sme2.5_10384.1_g00001.1, Sme2.5_03187.1_g00005.1, Sme2.5_00322.1_g00005.1,
Sme2.5_07552.1_g00003.1, Sme2.5_00398.1_g00022.1, Sme2.5_08069.1_g00004.1, Sme2.5_09618.1_g00002.1, Sme2.5_11650.1_g00001.1, Sme2.5_23765.1_g00001.1, Sme2.5_05911.1_g00001.1, Sme2.5_03114.1_g00001.1, Sme2.5_03194.1_g00001.1, Sme2.5_02692.1_g00004.1, Sme2.5_02585.1_g00008.1, Sme2.5_07797.1_g00003.1, Sme2.5_00488.1_g00033.1, Sme2.5_01980.1_g00004.1, Sme2.5_03030.1_g00002.1, Sme2.5_00039.1_g00023.1, Sme2.5_03122.1_g00002.1, Sme2.5_00762.1_g00003.1, Sme2.5_03381.1_g00006.1, Sme2.5_02351.1_g00007.1, Sme2.5_01618.1_g00011.1, Sme2.5_00419.1_g00014.1, Sme2.5_00564.1_g00003.1, Sme2.5_03250.1_g00006.1, Sme2.5_00378.1_g00020.1,
Sme2.5_05392.1_g00002.1, Sme2.5_05697.1_g00003.1, Sme2.5_00244.1_g00014.1, Sme2.5_01604.1_g00012.1, Sme2.5_00467.1_g00009.1, Sme2.5_14211.1_g00002.1, Sme2.5_13560.1_g00002.1, Sme2.5_04871.1_g00007.1, Sme2.5_26048.1_g00001.1, Sme2.5_12864.1_g00003.1, Sme2.5_13311.1_g00003.1, Sme2.5_00732.1_g00010.1, Sme2.5_00376.1_g00021.1, Sme2.5_05955.1_g00001.1, Sme2.5_03973.1_g00004.1, Sme2.5_24374.1_g00001.1, Sme2.5_01005.1_g00005.1, Sme2.5_00024.1_g00027.1, Sme2.5_04143.1_g00003.1, Sme2.5_01689.1_g00008.1, Sme2.5_01614.1_g00011.1, Sme2.5_14514.1_g00001.1, Sme2.5_01993.1_g00006.1, Sme2.5_17170.1_g00001.1, Sme2.5_06413.1_g00005.1,
Sme2.5_00019.1_g00021.1, Sme2.5_02998.1_g00006.1, Sme2.5_04668.1_g00005.1, Sme2.5_03658.1_g00007.1, Sme2.5_03566.1_g00004.1, Sme2.5_28268.1_g00001.1, Sme2.5_11904.1_g00002.1, Sme2.5_10364.1_g00002.1, Sme2.5_03244.1_g00009.1, Sme2.5_05696.1_g00001.1, Sme2.5_00018.1_g00021.1, Sme2.5_01218.1_g00003.1, Sme2.5_01241.1_g00001.1, Sme2.5_00267.1_g00012.1, Sme2.5_03723.1_g00003.1, Sme2.5_01634.1_g00009.1, Sme2.5_16363.1_g00001.1, Sme2.5_00336.1_g00008.1, Sme2.5_05807.1_g00005.1, Sme2.5_02014.1_g00006.1, Sme2.5_05045.1_g00006.1, Sme2.5_00434.1_g00015.1, Sme2.5_03298.1_g00003.1, Sme2.5_07636.1_g00001.1, Sme2.5_05490.1_g00003.1,
Sme2.5_00354.1_g00008.1, Sme2.5_03981.1_g00006.1, Sme2.5_05443.1_g00002.1, Sme2.5_01620.1_g00003.1, Sme2.5_10696.1_g00002.1, Sme2.5_07774.1_g00004.1, Sme2.5_07131.1_g00003.1, Sme2.5_05350.1_g00003.1, Sme2.5_09100.1_g00005.1, Sme2.5_05700.1_g00003.1, Sme2.5_04068.1_g00002.1, Sme2.5_07145.1_g00001.1, Sme2.5_02710.1_g00002.1, Sme2.5_01197.1_g00005.1, Sme2.5_00239.1_g00006.1, Sme2.5_00401.1_g00012.1, Sme2.5_11510.1_g00004.1, Sme2.5_07098.1_g00001.1, Sme2.5_21435.1_g00001.1, Sme2.5_01455.1_g00008.1, Sme2.5_04098.1_g00003.1, Sme2.5_01808.1_g00009.1, Sme2.5_06321.1_g00004.1, Sme2.5_13894.1_g00002.1, Sme2.5_17800.1_g00001.1,
Sme2.5_01933.1_g00005.1, Sme2.5_19768.1_g00001.1, Sme2.5_10029.1_g00002.1, Sme2.5_07934.1_g00001.1, Sme2.5_00161.1_g00003.1, Sme2.5_13193.1_g00001.1, Sme2.5_05864.1_g00008.1, Sme2.5_05762.1_g00001.1, Sme2.5_05275.1_g00004.1, Sme2.5_02522.1_g00007.1, Sme2.5_04541.1_g00008.1, Sme2.5_07703.1_g00003.1, Sme2.5_02606.1_g00004.1, Sme2.5_00039.1_g00018.1, Sme2.5_06236.1_g00001.1, Sme2.5_06838.1_g00001.1, Sme2.5_00149.1_g00023.1, Sme2.5_00898.1_g00001.1, Sme2.5_12965.1_g00003.1, Sme2.5_01568.1_g00006.1, Sme2.5_00155.1_g00005.1, Sme2.5_02869.1_g00002.1, Sme2.5_02015.1_g00014.1, Sme2.5_07008.1_g00002.1, Sme2.5_05086.1_g00008.1,
Sme2.5_00203.1_g00005.1, Sme2.5_04350.1_g00003.1, Sme2.5_15852.1_g00002.1, Sme2.5_30272.1_g00001.1, Sme2.5_01618.1_g00006.1, Sme2.5_12299.1_g00002.1, Sme2.5_00046.1_g00007.1, Sme2.5_05803.1_g00001.1, Sme2.5_02639.1_g00007.1, Sme2.5_11194.1_g00004.1, Sme2.5_05404.1_g00003.1, Sme2.5_05855.1_g00004.1, Sme2.5_00607.1_g00002.1, Sme2.5_04434.1_g00004.1, Sme2.5_00997.1_g00004.1, Sme2.5_06735.1_g00004.1, Sme2.5_09985.1_g00003.1, Sme2.5_03381.1_g00002.1, Sme2.5_04877.1_g00002.1, Sme2.5_03720.1_g00003.1, Sme2.5_01910.1_g00009.1, Sme2.5_04098.1_g00002.1, Sme2.5_02100.1_g00005.1, Sme2.5_01244.1_g00009.1, Sme2.5_01710.1_g00004.1,
Sme2.5_00315.1_g00006.1, Sme2.5_30518.1_g00001.1, Sme2.5_23776.1_g00001.1, Sme2.5_00118.1_g00022.1, Sme2.5_04505.1_g00003.1, Sme2.5_00698.1_g00009.1, Sme2.5_01826.1_g00005.1, Sme2.5_20768.1_g00001.1, Sme2.5_02777.1_g00006.1, Sme2.5_10887.1_g00002.1, Sme2.5_02066.1_g00005.1, Sme2.5_03816.1_g00004.1, Sme2.5_09506.1_g00002.1, Sme2.5_01218.1_g00010.1, Sme2.5_02155.1_g00004.1, Sme2.5_00419.1_g00020.1, Sme2.5_04512.1_g00002.1, Sme2.5_00677.1_g00013.1, Sme2.5_10777.1_g00002.1, Sme2.5_13424.1_g00001.1, Sme2.5_02120.1_g00003.1, Sme2.5_24748.1_g00001.1, Sme2.5_02576.1_g00001.1, Sme2.5_08655.1_g00005.1, Sme2.5_03490.1_g00003.1,
Sme2.5_05490.1_g00002.1, Sme2.5_02782.1_g00010.1, Sme2.5_01713.1_g00009.1, Sme2.5_05092.1_g00002.1, Sme2.5_06213.1_g00004.1, Sme2.5_05801.1_g00001.1, Sme2.5_01335.1_g00005.1, Sme2.5_03951.1_g00007.1, Sme2.5_02463.1_g00006.1, Sme2.5_06166.1_g00002.1, Sme2.5_00142.1_g00006.1, Sme2.5_05370.1_g00002.1, Sme2.5_04583.1_g00006.1, Sme2.5_10304.1_g00001.1, Sme2.5_09887.1_g00001.1, Sme2.5_02050.1_g00005.1, Sme2.5_00993.1_g00002.1
